Gluconeogenesis in Candidatus Ruthia endofausta

Class: Carbohydrate biosynthesis. Proteins placed by automatic annotation (unreviewed entries).

Member: glucose-6-phosphate isomerase (EC 5.3.1.9). Genes: pgi (HUE58_04510, A0A6N0HPX8)
  alpha-D-glucose 6-phosphate = beta-D-fructose 6-phosphate [RHEA:11816]
Member: triose-phosphate isomerase (EC 5.3.1.1). Genes: tpiA (HUE58_05625, A0A6N0HQB5)
  D-glyceraldehyde 3-phosphate = dihydroxyacetone phosphate [RHEA:18585]
